Chorismate biosynthesis in Qipengyuania marisflavi

Class: Metabolic intermediate biosynthesis. Proteins placed by automatic annotation (unreviewed entries).

Sub-pathway: chorismate from D-erythrose 4-phosphate and phosphoenolpyruvate
Step 2 of 7: 3-dehydroquinate synthase (EC 4.2.3.4). Genes: aroB (FEV51_00390, A0A5S3P875)
  7-phospho-2-dehydro-3-deoxy-D-arabino-heptonate = 3-dehydroquinate + phosphate [RHEA:21968]
Step 3 of 7: 3-dehydroquinate dehydratase (EC 4.2.1.10). Genes: aroQ (FEV51_06455, A0A5S3P7K5)
  3-dehydroquinate = 3-dehydroshikimate + H2O [RHEA:21096]
Step 4 of 7: shikimate dehydrogenase (NADP(+)) (EC 1.1.1.25). Genes: aroE (FEV51_07915, A0A5S3PAY8)
  shikimate + NADP(+) = 3-dehydroshikimate + NADPH + H(+) [RHEA:17737]
Step 5 of 7: shikimate kinase (EC 2.7.1.71). Genes: aroK (FEV51_00395, A0A5S3PAD7)
  shikimate + ATP = 3-phosphoshikimate + ADP + H(+) [RHEA:13121]
Step 6 of 7: 3-phosphoshikimate 1-carboxyvinyltransferase (EC 2.5.1.19). Genes: aroA (FEV51_02740, A0A5S3Q194)
  3-phosphoshikimate + phosphoenolpyruvate = 5-O-(1-carboxyvinyl)-3-phosphoshikimate + phosphate [RHEA:21256]
Step 7 of 7: chorismate synthase (EC 4.2.3.5). Genes: aroC (FEV51_12215, A0A5S3NZ97)
  5-O-(1-carboxyvinyl)-3-phosphoshikimate = chorismate + phosphate [RHEA:21020]
